Carbon fixation in photosynthetic organisms in Amphimedon queenslandica
Subsystem of Path2Models BMID000000142200, a genome-scale metabolic model of Amphimedon queenslandica. It holds 16 reactions and 18 genes.
The model assigns no subsystems; reactions are grouped by the KEGG pathway of their KEGG reaction, so a group may be only a fragment of its pathway. Arrows are two-way because the pipeline did not curate directions.

1. D-fructose-1,6-bisphosphate D-glyceraldehyde-3-phosphate-lyase (glycerone-phosphate-forming) (MNXR2184_i), EC 4.1.2.13
   D-fructofuranose 1,6-bisphosphate(4-) <=> D-glyceraldehyde 3-phosphate + glycerone phosphate  (intracellular)
   Genes: LOC100631718 or LOC100640992

2. D-glyceraldehyde-3-phosphate:NAD+ oxidoreductase (phosphorylating) (MNXR2549_i), EC 1.2.1.12, 1.2.1.13, 1.2.1.59
   H(+) + NADH(2-) + 3-phosphonato-D-glyceroyl phosphate(4-) <=> D-glyceraldehyde 3-phosphate + NAD(+) + phosphate  (intracellular)
   Genes: LOC100631824

3. D-glyceraldehyde-3-phosphate aldose-ketose-isomerase (MNXR5115_i), EC 5.3.1.1
   glycerone phosphate <=> D-glyceraldehyde 3-phosphate  (intracellular)
   Genes: LOC100631697

4. Sedoheptulose-7-phosphate:D-glyceraldehyde-3-phosphate glycolaldehyde transferase (MNXR56324_i), EC 2.2.1.1
   sedoheptulose 7-phosphate(2-) + D-glyceraldehyde 3-phosphate <=> D-xylulose 5-phosphate(2-) + D-ribose 5-phosphate  (intracellular)
   Genes: LOC100635725

5. D-ribose-5-phosphate aldose-ketose-isomerase (MNXR55894_i), EC 5.3.1.20, 5.3.1.6
   D-ribulose 5-phosphate(2-) <=> D-ribose 5-phosphate  (intracellular)
   Genes: LOC100631855

6. D-Ribulose-5-phosphate 3-epimerase (MNXR4653_i), EC 5.1.3.1
   D-xylulose 5-phosphate(2-) <=> D-ribulose 5-phosphate(2-)  (intracellular)
   Genes: LOC100640659

7. D-Fructose 6-phosphate:D-glyceraldehyde-3-phosphate glycolaldehyde transferase (MNXR35646_i), EC 2.2.1.1
   D-xylulose 5-phosphate(2-) + D-erythrose 4-phosphate(2-) <=> D-glyceraldehyde 3-phosphate + beta-D-fructofuranose 6-phosphate(2-)  (intracellular)
   Genes: LOC100635725

8. D-glyceraldehyde-3-phosphate:NADP+ oxidoreductase (phosphorylating) (MNXR2550_i), EC 1.2.1.13, 1.2.1.59
   H(+) + 3-phosphonato-D-glyceroyl phosphate(4-) + NADPH <=> NADP(+) + D-glyceraldehyde 3-phosphate + phosphate  (intracellular)
   Genes: LOC100631824

9. D-Fructose-1,6-bisphosphate 1-phosphohydrolase (MNXR39683_i), EC 3.1.3.11
   H2O + D-fructofuranose 1,6-bisphosphate(4-) <=> beta-D-fructofuranose 6-phosphate(2-) + phosphate  (intracellular)
   Genes: LOC100638089 or LOC100634020

10. (S)-malate:NAD+ oxidoreductase (MNXR3464_i), EC 1.1.1.299, 1.1.1.37, 1.1.1.38
   H(+) + NADH(2-) + oxaloacetate <=> NAD(+) + (S)-malate  (intracellular)
   Genes: LOC100639823 or LOC100641593

11. Sedoheptulose 1,7-bisphosphate D-glyceraldehyde-3-phosphate-lyase (MNXR2186_i), EC 4.1.2.-, 4.1.2.13
   D-erythrose 4-phosphate(2-) + glycerone phosphate <=> sedoheptulose 1,7-bisphosphate(4-)  (intracellular)
   Genes: LOC100631718 or LOC100640992

12. ATP:3-phospho-D-glycerate 1-phosphotransferase (MNXR4189_i), EC 2.7.2.3
   3-phosphonato-D-glyceroyl phosphate(4-) + ADP <=> 3-phospho-D-glycerate + ATP  (intracellular)
   Genes: LOC100638159

13. L-Alanine:2-oxoglutarate aminotransferase (MNXR32635_i), EC 2.6.1.2
   pyruvate + L-glutamate <=> 2-oxoglutarate + L-alanine zwitterion  (intracellular)
   Genes: LOC100634012 or LOC100631517 or LOC100631884 or LOC100637855 or LOC100642104

14. L-Aspartate:2-oxoglutarate aminotransferase (MNXR32641_i), EC 2.6.1.1
   oxaloacetate + L-glutamate <=> 2-oxoglutarate + L-aspartate(1-)  (intracellular)
   Genes: LOC100631884 or LOC100637855 or LOC100642104 or LOC100634012

15. ATP:oxaloacetate carboxy-lyase (transphosphorylating;phosphoenolpyruvate-forming) (MNXR4383_i), EC 4.1.1.49
   CO(2) + ADP + phosphoenolpyruvate <=> ATP + oxaloacetate  (intracellular)
   Genes: LOC100634531

16. phosphate:oxaloacetate carboxy-lyase (adding phosphate;phosphoenolpyruvate-forming) (MNXR4381_i), EC 4.1.1.31
   H(+) + oxaloacetate + phosphate <=> CO(2) + H2O + phosphoenolpyruvate  (intracellular)
   Genes: LOC100634531

Genes: LOC100631718, LOC100640992, LOC100631824, LOC100631697, LOC100638089, LOC100634020, LOC100638159, LOC100639823, LOC100641593, LOC100635725, LOC100631855, LOC100640659, LOC100631884, LOC100637855, LOC100642104, LOC100634012, LOC100631517, LOC100634531